Organism: Lolium perenne
Source: MapMan bin assignment (PLAZA 5.0)

Genes assigned to this bin (3):
- V3.Lp_chr4_0G23038
- V3.Lp_chr5_0G12158
- V3.Lp_chr7_0.1G5768

MapMan bin: Coenzyme metabolism > chlorophyll metabolism > chlorophyll biosynthesis > protochlorophyllide oxidoreductase (POR) activities > light-dependent POR chaperone (CPP1)
Identifier: 7.13.1.4.2
Parent bin: Coenzyme metabolism > chlorophyll metabolism > chlorophyll biosynthesis > protochlorophyllide oxidoreductase (POR) activities
